FAD biosynthesis in Paucilactobacillus vaccinostercus DSM 20634

Class: Cofactor biosynthesis. Proteins placed by automatic annotation (unreviewed entries).

Sub-pathway: FAD from FMN
Step 1 of 1: FAD synthase (EC 2.7.7.2); riboflavin kinase (EC 2.7.1.26). Genes: FC26_GL002039 (A0A0R2A4X9)
  FMN + ATP + H(+) = FAD + diphosphate [RHEA:17237]
  riboflavin + ATP = FMN + ADP + H(+) [RHEA:14357]
